Organism: Dickeya dadantii 3937. Proteins placed by automatic annotation (unreviewed entries).

Sub-pathway: agmatine from L-arginine
Step 1 of 1: arginine decarboxylase (EC 4.1.1.19). Genes: speA (Dda3937_00418, E0SH55)
  L-arginine + H(+) = agmatine + CO2 [RHEA:17641]

Pathway: agmatine biosynthesis (amine and polyamine biosynthesis) in Dickeya dadantii 3937.
